RNA processing > RNA 3'-end processing > snRNA maturation > DSP snRNA processing complex > component DSP3/SIEL
Setaria viridis, MapMan bin assignment (PLAZA 5.0)

Identifier: 16.3.2.1.3
Parent bin: RNA processing > RNA 3'-end processing > snRNA maturation > DSP snRNA processing complex

Genes assigned to this bin (1):
- LOC117839097 (protein SIEL)
